# Protein biosynthesis > ribosome biogenesis > large ribosomal subunit (LSU) > LSU processome > pre-60S ribosomal subunit nuclear assembly > regulatory GTPase (NOG1)

Organism: Cenchrus purpureus
Source: MapMan bin assignment (PLAZA 5.0)

Genes assigned to this bin (6):
GWHGAORA048312, GWHGAORA007504, GWHGAORA053251, GWHGAORA048304, GWHGAORA043767, GWHGAORA016971

Identifier: 17.1.2.2.1.14
Parent bin: Protein biosynthesis > ribosome biogenesis > large ribosomal subunit (LSU) > LSU processome > pre-60S ribosomal subunit nuclear assembly
